# Opn4
Organism: Mus musculus (translated from human by orthology)
Evidence: text mining, prediction, high-throughput screens or automatic expansion of pathway diagrams; not curated as such by hand
Identifier: Q9QXZ9
Protein name: Melanopsin

Text-mined or predicted regulation:
1. Transcription factors without a cited paper, each regulates transcription of Opn4: Ctcf, Egr1, Esr1, Foxa1, Gata3, Stat1, Tfap2c [PAZAR, DoRothEA confidence D]